Terpenoid backbone biosynthesis - Streptococcus pseudopneumoniae
KEGG pathway std00900
Organism: Streptococcus pseudopneumoniae (Prokaryotes > Bacteria > Bacilli > Streptococcus)
Derived from the reference map by orthology, which does not show that the pathway is active here.
Class: Metabolism > Metabolism of terpenoids and polyketides

[C10-C20 isoprenoid biosynthesis, bacteria (module M00364, complete in this genome)]
1. Dimethylallyl diphosphate + Isopentenyl diphosphate => Geranyl diphosphate. Dimethylallyl diphosphate + Isopentenyl diphosphate <=> Diphosphate + Geranyl diphosphate (R01658, EC 2.5.1.1). Catalysed by geranylgeranyl diphosphate synthase, type II: SPPN_05850.
2. Geranyl diphosphate + Isopentenyl diphosphate => trans,trans-Farnesyl diphosphate. Geranyl diphosphate + Isopentenyl diphosphate <=> Diphosphate + trans,trans-Farnesyl diphosphate (R02003, EC 2.5.1.10). Catalysed by geranylgeranyl diphosphate synthase, type II: SPPN_05850.
3. trans,trans-Farnesyl diphosphate + Isopentenyl diphosphate => Geranylgeranyl diphosphate. trans,trans-Farnesyl diphosphate + Isopentenyl diphosphate <=> Diphosphate + Geranylgeranyl diphosphate (R02061, EC 2.5.1.29). Catalysed by geranylgeranyl diphosphate synthase, type II: SPPN_05850.

[C5 isoprenoid biosynthesis, mevalonate pathway (module M00095, partly present)]
1. Acetyl-CoA <=> Acetoacetyl-CoA. Reaction R00238. No gene is listed for this step.
2. Acetoacetyl-CoA + Acetyl-CoA => (S)-3-Hydroxy-3-methylglutaryl-CoA. (S)-3-Hydroxy-3-methylglutaryl-CoA + CoA <=> Acetyl-CoA + H2O + Acetoacetyl-CoA (R01978, EC 2.3.3.10). Catalysed by hydroxymethylglutaryl-CoA synthase: SPPN_09215.
3. (S)-3-Hydroxy-3-methylglutaryl-CoA => (R)-Mevalonate. Reaction R02082. No gene is listed for this step.
4. (R)-Mevalonate => (R)-5-Phosphomevalonate. ATP + (R)-Mevalonate <=> ADP + (R)-5-Phosphomevalonate (R02245, EC 2.7.1.36). Catalysed by mevalonate kinase: SPPN_02315.
5. (R)-5-Phosphomevalonate => (R)-5-Diphosphomevalonate. ATP + (R)-5-Phosphomevalonate <=> ADP + (R)-5-Diphosphomevalonate (R03245, EC 2.7.4.2). Catalysed by phosphomevalonate kinase: SPPN_02305.
6. (R)-5-Diphosphomevalonate => Isopentenyl diphosphate. ATP + (R)-5-Diphosphomevalonate <=> ADP + Orthophosphate + Isopentenyl diphosphate + CO2 (R01121, EC 4.1.1.33). Catalysed by diphosphomevalonate decarboxylase: SPPN_02310.
7. Isopentenyl diphosphate <=> Dimethylallyl diphosphate (R01123, EC 5.3.3.2). Catalysed by isopentenyl-diphosphate Delta-isomerase: SPPN_02300.

[Further reactions]
  (S)-3-Hydroxy-3-methylglutaryl-CoA <=> (R)-Mevalonate. (R)-Mevalonate + CoA + 2 NAD+ <=> (S)-3-Hydroxy-3-methylglutaryl-CoA + 2 NADH + 2 H+ (R02081, EC 1.1.1.88). Catalysed by hydroxymethylglutaryl-CoA reductase: SPPN_09210.
  trans,trans-Farnesyl diphosphate => di-trans,poly-cis-Undecaprenyl diphosphate. trans,trans-Farnesyl diphosphate + 8 Isopentenyl diphosphate <=> di-trans,poly-cis-Undecaprenyl diphosphate + 8 Diphosphate (R06447, EC 2.5.1.31). Catalysed by undecaprenyl diphosphate synthase: SPPN_01995.

[Modules complete in this genome]
  C10-C20 isoprenoid biosynthesis, bacteria (M00364)
